MapMan bin: Cell cycle organisation > mitosis and meiosis > meiotic recombination > meiotic initiation > chromosome axis protein (ASY3)
Species: Gossypium hirsutum
Database: MapMan bin assignment (PLAZA 5.0)
Identifier: 13.3.5.1.5
Parent bin: Cell cycle organisation > mitosis and meiosis > meiotic recombination > meiotic initiation

Genes assigned to this bin (4):
Gohir.A07G131800, Gohir.A11G105400, Gohir.D07G136100, Gohir.D11G110300
